Pathway: alpha-Linolenic acid metabolism - Desulfoscipio gibsoniae
KEGG pathway dgi00592
Organism: Desulfoscipio gibsoniae (Prokaryotes > Bacteria > Clostridia > Desulfoscipio)
Projected from a reference pathway through KEGG orthologs, so not all of it need apply to this organism.
Class: Metabolism > Lipid metabolism

Reactions
* 3-Oxo-OPC8-CoA => OPC6-CoA. OPC6-CoA + Acetyl-CoA <=> CoA + 3-Oxo-OPC8-CoA (R07891, EC 2.3.1.16). Catalysed by acetyl-CoA acyltransferase: Desgi_0406.
* 3-Oxo-OPC6-CoA => OPC4-CoA. OPC4-CoA + Acetyl-CoA <=> CoA + 3-Oxo-OPC6-CoA (R07895, EC 2.3.1.16). Catalysed by acetyl-CoA acyltransferase: Desgi_0406.
* 3-Oxo-OPC4-CoA => (+)-7-Isojasmonic acid CoA. (+)-7-Isojasmonic acid CoA + Acetyl-CoA <=> CoA + 3-Oxo-OPC4-CoA (R07899, EC 2.3.1.16). Catalysed by acetyl-CoA acyltransferase: Desgi_0406.
